# GATAD1
Organism: Homo sapiens
Evidence: text mining, prediction, high-throughput screens or automatic expansion of pathway diagrams; not curated as such by hand
Identifier: Q8WUU5
Protein name: GATA zinc finger domain-containing protein 1

Text-mined or predicted regulation:
1. Transcription factors without a cited paper, each regulates transcription of GATAD1: CEBPA, E2F1, E2F4, EGR1, FOXA1, MITF, STAT1, ZNF263 [PAZAR, DoRothEA confidence D]; CTCF [ENCODE-proximal, PAZAR, DoRothEA confidence D]; ELK1 [HOCOMOCO, JASPAR, ReMap, DoRothEA confidence C]; ETS1 [JASPAR, PAZAR, DoRothEA confidence C]; GABPA, RAD21 [ENCODE-proximal]; TFAP2C [HOCOMOCO, PAZAR, DoRothEA confidence C]

Intercellular roles and location: intracellular